Sesquiterpenoid and triterpenoid biosynthesis in Laccaria bicolor (strain S238N-H82 / ATCC MYA-4686)
Subsystem of Path2Models BMID000000141305, a genome-scale metabolic model of Laccaria bicolor (strain S238N-H82 / ATCC MYA-4686). It holds 1 reaction and 1 gene.
The model assigns no subsystems; reactions are grouped by the KEGG pathway of their KEGG reaction, so a group may be only a fragment of its pathway. Arrows are two-way because the pipeline did not curate directions.

- H(+) + squalene + dioxygen + NADPH <=> (S)-2,3-epoxysqualene + H2O + NADP(+) in the intracellular. squalene,NADPH:oxygen oxidoreductase (2,3-epoxidizing) (EC 1.14.13.132, 1.14.99.7), encoded by LACBIDRAFT_190855.